Organism: Archaeoglobus sulfaticallidus PM70-1. Proteins placed by automatic annotation (unreviewed entries).

Member: dihydroneopterin aldolase (EC 4.1.2.25). Genes: mptD (Asulf_02000, N0BNQ9)
  7,8-dihydroneopterin = 6-hydroxymethyl-7,8-dihydropterin + glycolaldehyde [RHEA:10540]
Member: 2-amino-4-hydroxy-6-hydroxymethyldihydropteridine diphosphokinase (EC 2.7.6.3). Genes: mptE (Asulf_00817, N0BJZ9)
  6-hydroxymethyl-7,8-dihydropterin + ATP = (7,8-dihydropterin-6-yl)methyl diphosphate + AMP + H(+) [RHEA:11412]
Member: GTP cyclohydrolase IV (EC 3.5.4.39). Genes: mptA (Asulf_00557, N0BC69)
  GTP + H2O = 7,8-dihydroneopterin 2',3'-cyclic phosphate + formate + diphosphate + H(+) [RHEA:25860]
Member: beta-ribofuranosylphenol 5'-phosphate synthase (EC 2.4.2.54). Genes: Asulf_00664 (N0BEI5)
  5-phospho-alpha-D-ribose 1-diphosphate + 4-hydroxybenzoate + H(+) = 4-(beta-D-ribofuranosyl)phenol 5'-phosphate + CO2 + diphosphate [RHEA:48556]

Pathway: 5,6,7,8-tetrahydromethanopterin biosynthesis (cofactor biosynthesis) in Archaeoglobus sulfaticallidus PM70-1.
